Glycolysis in Rattus norvegicus

Class: Carbohydrate degradation. Proteins placed by automatic annotation (unreviewed entries).

Sub-pathway: D-glyceraldehyde 3-phosphate and glycerone phosphate from D-glucose
Step 1 of 4: hexokinase (EC 2.7.1.1); glucokinase (EC 2.7.1.2). Genes: Hkdc1 (M0R3X7), Hk1 (M0RAQ6), Hk3 (A0A0G2JTY2)
  D-glucose + ATP = D-glucose 6-phosphate + ADP + H(+) [RHEA:17825]
  a D-hexose + ATP = a D-hexose 6-phosphate + ADP + H(+) [RHEA:22740]
Step 1 of 4: hexokinase (EC 2.7.1.1); glucokinase (EC 2.7.1.2). Genes: Hk2 (O54892), Hk3 (A0A0G2JST6)
  D-glucose + ATP = D-glucose 6-phosphate + ADP + H(+) [RHEA:17825]
  a D-hexose + ATP = a D-hexose 6-phosphate + ADP + H(+) [RHEA:22740]
  D-fructose + ATP = D-fructose 6-phosphate + ADP + H(+) [RHEA:16125]
Step 1 of 4: hexokinase (EC 2.7.1.1); glucokinase (EC 2.7.1.2); mannokinase (EC 2.7.1.7). Genes: Gck (A6IKR2)
  D-glucose + ATP = D-glucose 6-phosphate + ADP + H(+) [RHEA:17825]
  a D-hexose + ATP = a D-hexose 6-phosphate + ADP + H(+) [RHEA:22740]
  D-fructose + ATP = D-fructose 6-phosphate + ADP + H(+) [RHEA:16125]
  D-mannose + ATP = D-mannose 6-phosphate + ADP + H(+) [RHEA:11028]
Step 2 of 4: glucose-6-phosphate isomerase (EC 5.3.1.9). Genes: Gpi (A0A8I6A243)
  alpha-D-glucose 6-phosphate = beta-D-fructose 6-phosphate [RHEA:11816]
Step 3 of 4: 6-phosphofructokinase (EC 2.7.1.11). Genes: Pfkp (C7C5T2), Pfkm (Q52KS1), Pfkl (Q6P783)
  beta-D-fructose 6-phosphate + ATP = beta-D-fructose 1,6-bisphosphate + ADP + H(+) [RHEA:16109]
Step 4 of 4: fructose-bisphosphate aldolase (EC 4.1.2.13). Genes: Aldob (F7FHU2), Aldoart2 (Q6AY07), Aldoc (A0A0G2K3Q6), Aldoa (A0A8I6AKC0)
  beta-D-fructose 1,6-bisphosphate = D-glyceraldehyde 3-phosphate + dihydroxyacetone phosphate [RHEA:14729]

Sub-pathway: D-glyceraldehyde 3-phosphate from glycerone phosphate
Step 1 of 1: triose-phosphate isomerase (EC 5.3.1.1); methylglyoxal synthase (EC 4.2.3.3). Genes: LOC246267 (O88328), Tpi1l1 (Q6SA19), Tpi1l2 (A0A8I5ZVI4), Tpi1 (A0A8L2QAQ2)
  D-glyceraldehyde 3-phosphate = dihydroxyacetone phosphate [RHEA:18585]
  dihydroxyacetone phosphate = methylglyoxal + phosphate [RHEA:17937]

Sub-pathway: pyruvate from D-glyceraldehyde 3-phosphate
Step 1 of 5: glyceraldehyde-3-phosphate dehydrogenase (phosphorylating) (EC 1.2.1.12); glyceraldehyde-3-phosphate dehydrogenase (NAD(P)(+)) (phosphorylating) (EC 1.2.1.59). Genes: Gapdhs (B1WBQ8)
  D-glyceraldehyde 3-phosphate + phosphate + NAD(+) = (2R)-3-phospho-glyceroyl phosphate + NADH + H(+) [RHEA:10300]
Step 1 of 5: glyceraldehyde-3-phosphate dehydrogenase (phosphorylating) (EC 1.2.1.12); glyceraldehyde-3-phosphate dehydrogenase (NAD(P)(+)) (phosphorylating) (EC 1.2.1.59). Genes: LOC108352348 (E9PTN6), Gapdh (E9PTV9), ENSRNOG00000066746 (F1LUV3), LOC134483923 (M0R660), LOC134480898 (A0A0G2K7M1)
  D-glyceraldehyde 3-phosphate + phosphate + NAD(+) = (2R)-3-phospho-glyceroyl phosphate + NADH + H(+) [RHEA:10300]
  S-nitroso-L-cysteinyl-[GAPDH] + L-cysteinyl-[protein] = L-cysteinyl-[GAPDH] + S-nitroso-L-cysteinyl-[protein] [RHEA:66684]
Step 2 of 5: phosphoglycerate kinase (EC 2.7.2.3). Genes: Pgk2 (Q5XIV1)
  (2R)-3-phosphoglycerate + ATP = (2R)-3-phospho-glyceroyl phosphate + ADP [RHEA:14801]
Step 2 of 5: phosphoglycerate kinase (EC 2.7.2.3); non-specific serine/threonine protein kinase (EC 2.7.11.1). Genes: Pgk1 (A0A096MJL6)
  (2R)-3-phosphoglycerate + ATP = (2R)-3-phospho-glyceroyl phosphate + ADP [RHEA:14801]
  L-seryl-[protein] + ATP = O-phospho-L-seryl-[protein] + ADP + H(+) [RHEA:17989]
Step 4 of 5: phosphopyruvate hydratase (EC 4.2.1.11). Genes: Eno4 (D3ZRT2), Eno3 (A0A8I5ZJD5)
  (2R)-2-phosphoglycerate = phosphoenolpyruvate + H2O [RHEA:10164]
Step 5 of 5: pyruvate kinase (EC 2.7.1.40). Genes: Pklr (B1WBN9), Pkml1 (M0RD14), Q6P7S0, Pkm (A0A0G2JVG3)
  pyruvate + ATP = phosphoenolpyruvate + ADP + H(+) [RHEA:18157]
Step 5 of 5: pyruvate kinase (EC 2.7.1.40); non-specific protein-tyrosine kinase (EC 2.7.10.2); non-specific serine/threonine protein kinase (EC 2.7.11.1). Genes: Pkm (A0A8L2Q7B9)
  pyruvate + ATP = phosphoenolpyruvate + ADP + H(+) [RHEA:18157]
  L-tyrosyl-[protein] + ATP = O-phospho-L-tyrosyl-[protein] + ADP + H(+) [RHEA:10596]
  L-threonyl-[protein] + ATP = O-phospho-L-threonyl-[protein] + ADP + H(+) [RHEA:46608]

Not placed at a step:
Other members. Genes: Eno1 (M0R5J4), Aldoc (Q6PCU3), Eno1-ps20 (A0A8I5YC61), Eno2 (A0A8I6A5I1), Nmrk1 (A0A8I6GJ97), Gck (A0ACM8Q257), Pgk2 (A0ACM8Q5W2)
